Organism: Cricetulus griseus. Proteins placed by automatic annotation (unreviewed entries).

Member: alpha-1,3-mannosyl-glycoprotein 2-beta-N-acetylglucosaminyltransferase (EC 2.4.1.101). Genes: P70680, Q78E58, Mgat1 (Q8CJ47)
  N(4)-(alpha-D-Man-(1->3)-[alpha-D-Man-(1->3)-[alpha-D-Man-(1->6)]-alpha-D-Man-(1->6)]-beta-D-Man-(1->4)-beta-D-GlcNAc-(1->4)-beta-D-GlcNAc)-L-asparaginyl-[protein] (N-glucan mannose isomer 5A1,2) + UDP-N-acetyl-alpha-D-glucosamine = N(4)-{beta-D-GlcNAc-(1->2)-alpha-D-Man-(1->3)-[alpha-D-Man-(1->3)-[alpha-D-Man-(1->6)]-alpha-D-Man-(1->6)]-beta-D-Man-(1->4)-beta-D-GlcNAc-(1->4)-beta-D-GlcNAc}-L-asparaginyl-[protein] + UDP + H(+) [RHEA:11456]
Member: N-acetyllactosamine synthase (EC 2.4.1.90). Genes: beta4GalT-1 (Q99PC2)
  N-acetyl-D-glucosamine + UDP-alpha-D-galactose = beta-D-galactosyl-(1->4)-N-acetyl-D-glucosamine + UDP + H(+) [RHEA:17745]
Member: glucosylceramide beta-1,4-galactosyltransferase (EC 2.4.1.274). Genes: Q80WN6, Q812A0
  a beta-D-glucosyl-(1<->1')-N-acylsphing-4-enine + UDP-alpha-D-galactose = a beta-D-Gal-(1->4)-beta-D-Glc-(1<->1)-Cer(d18:1(4E)) + UDP + H(+) [RHEA:31495]
Member: 4-galactosyl-N-acetylglucosaminide 3-alpha-L-fucosyltransferase (EC 2.4.1.152); 3-galactosyl-N-acetylglucosaminide 4-alpha-L-fucosyltransferase (EC 2.4.1.65). Genes: FUT6B (Q9R219)
  an N-acetyl-alpha-neuraminyl-(2->3)-beta-D-galactosyl-(1->4)-N-acetyl-beta-D-glucosaminyl derivative + GDP-beta-L-fucose = an alpha-Neu5Ac-(2->3)-beta-D-Gal-(1->4)-[alpha-L-Fuc-(1->3)]-beta-D-GlcNAc derivative + GDP + H(+) [RHEA:56076]
  a beta-D-galactosyl-(1->4)-N-acetyl-beta-D-glucosaminyl derivative + GDP-beta-L-fucose = a beta-D-galactosyl-(1->4)-[alpha-L-fucosyl-(1->3)]-N-acetyl-beta-D-glucosaminyl derivative + GDP + H(+) [RHEA:14257]
  an alpha-Neu5Ac-(2->3)-beta-D-Gal-(1->4)-beta-D-GlcNAc-(1->3)-beta-D-Gal-(1->4)-[alpha-L-Fuc-(1->3)]-beta-D-GlcNAc derivative + GDP-beta-L-fucose = an alpha-Neu5Ac-(2->3)-beta-D-Gal-(1->4)-[alpha-L-Fuc-(1->3)]-beta-D-GlcNAc-(1->3)-beta-D-Gal-(1->4)-[alpha-L-Fuc-(1->3)]-beta-D-GlcNAc derivative + GDP + H(+) [RHEA:52864]
  beta-D-galactosyl-(1->4)-N-acetyl-D-glucosamine + GDP-beta-L-fucose = beta-D-galactosyl-(1->4)-[alpha-L-fucosyl-(1->3)]-N-acetyl-D-glucosamine + GDP + H(+) [RHEA:62824]
  a neolactoside nLc4Cer + GDP-beta-L-fucose = a neolactoside III(3)-alpha-Fuc-nLc4Cer + GDP + H(+) [RHEA:48376]
  a beta-D-galactosyl-(1->3)-N-acetyl-beta-D-glucosaminyl derivative + GDP-beta-L-fucose = a beta-D-galactosyl-(1->3)-[alpha-L-fucosyl-(1->4)]-N-acetyl-beta-D-glucosaminyl derivative + GDP + H(+) [RHEA:23628]
  a neolactoside nLc6Cer + GDP-beta-L-fucose = beta-D-galactosyl-(1->4)-N-acetyl-beta-D-glucosaminyl-(1->3)-beta-D-galactosyl-(1->4)-[alpha-L-fucosyl-(1->3)]-N-acetyl-beta-D-glucosaminyl-(1->3)-beta-D-galactosyl-(1->4)-beta-D-glucosyl-(1<->1')-ceramide + GDP + H(+) [RHEA:48364]
  N-acetyl-alpha-neuraminosyl-(2->3)-beta-D-galactosyl-(1->4)-N-acetyl-beta-D-glucosamine + GDP-beta-L-fucose = N-acetyl-alpha-neuraminosyl-(2->3)-beta-D-galactosyl-(1->4)-[alpha-L-fucosyl-(1->3)]-N-acetyl-beta-D-glucosamine + GDP + H(+) [RHEA:62836]
  alpha-L-Fuc-(1->2)-beta-D-Gal-(1->4)-D-GlcNAc + GDP-beta-L-fucose = alpha-L-Fuc-(1->2)-beta-D-Gal-(1->4)-[alpha-L-Fuc-(1->3)]-D-GlcNAc + GDP + H(+) [RHEA:62900]
  an alpha-Neu5Ac-(2->3)-beta-D-Gal-(1->3)-D-GlcNAc derivative + GDP-beta-L-fucose = an alpha-Neu5Ac-(2->3)-beta-D-Gal-(1->3)-[alpha-L-Fuc-(1->4)]-beta-D-GlcNAc derivative + GDP + H(+) [RHEA:62904]
  a neolactoside nLc6Cer(d18:1(4E)) + GDP-beta-L-fucose = a neolactoside III(3)-alpha-Fuc-nLc6Cer(d18:1(4E)) + GDP + H(+) [RHEA:48336]
  a neolactoside VI(3)-alpha-NeuNAc-nLc6Cer + GDP-beta-L-fucose = a neolactoside VI(3)-alpha-NeuAc,III(3)-alphaFuc-nLc6Cer + GDP + H(+) [RHEA:48352]
  a neolactoside nLc4Cer(d18:1(4E)) + GDP-beta-L-fucose = a neolactoside III(3)-alpha-Fuc-nLc4Cer(d18:1(4E)) + GDP + H(+) [RHEA:48332]
Member: 4-galactosyl-N-acetylglucosaminide 3-alpha-L-fucosyltransferase (EC 2.4.1.152); 3-galactosyl-N-acetylglucosaminide 4-alpha-L-fucosyltransferase (EC 2.4.1.65). Genes: alpha(1,3)FUT (O35886), FUT6A (Q9R220)
  an N-acetyl-alpha-neuraminyl-(2->3)-beta-D-galactosyl-(1->4)-N-acetyl-beta-D-glucosaminyl derivative + GDP-beta-L-fucose = an alpha-Neu5Ac-(2->3)-beta-D-Gal-(1->4)-[alpha-L-Fuc-(1->3)]-beta-D-GlcNAc derivative + GDP + H(+) [RHEA:56076]
  a beta-D-galactosyl-(1->4)-N-acetyl-beta-D-glucosaminyl derivative + GDP-beta-L-fucose = a beta-D-galactosyl-(1->4)-[alpha-L-fucosyl-(1->3)]-N-acetyl-beta-D-glucosaminyl derivative + GDP + H(+) [RHEA:14257]
  an alpha-Neu5Ac-(2->3)-beta-D-Gal-(1->4)-beta-D-GlcNAc-(1->3)-beta-D-Gal-(1->4)-[alpha-L-Fuc-(1->3)]-beta-D-GlcNAc derivative + GDP-beta-L-fucose = an alpha-Neu5Ac-(2->3)-beta-D-Gal-(1->4)-[alpha-L-Fuc-(1->3)]-beta-D-GlcNAc-(1->3)-beta-D-Gal-(1->4)-[alpha-L-Fuc-(1->3)]-beta-D-GlcNAc derivative + GDP + H(+) [RHEA:52864]
  beta-D-galactosyl-(1->4)-N-acetyl-D-glucosamine + GDP-beta-L-fucose = beta-D-galactosyl-(1->4)-[alpha-L-fucosyl-(1->3)]-N-acetyl-D-glucosamine + GDP + H(+) [RHEA:62824]
  a neolactoside nLc4Cer + GDP-beta-L-fucose = a neolactoside III(3)-alpha-Fuc-nLc4Cer + GDP + H(+) [RHEA:48376]
  a beta-D-galactosyl-(1->3)-N-acetyl-beta-D-glucosaminyl derivative + GDP-beta-L-fucose = a beta-D-galactosyl-(1->3)-[alpha-L-fucosyl-(1->4)]-N-acetyl-beta-D-glucosaminyl derivative + GDP + H(+) [RHEA:23628]
  alpha-L-Fuc-(1->2)-beta-D-Gal-(1->4)-D-GlcNAc + GDP-beta-L-fucose = alpha-L-Fuc-(1->2)-beta-D-Gal-(1->4)-[alpha-L-Fuc-(1->3)]-D-GlcNAc + GDP + H(+) [RHEA:62900]
  a neolactoside nLc6Cer + GDP-beta-L-fucose = beta-D-galactosyl-(1->4)-N-acetyl-beta-D-glucosaminyl-(1->3)-beta-D-galactosyl-(1->4)-[alpha-L-fucosyl-(1->3)]-N-acetyl-beta-D-glucosaminyl-(1->3)-beta-D-galactosyl-(1->4)-beta-D-glucosyl-(1<->1')-ceramide + GDP + H(+) [RHEA:48364]
  N-acetyl-alpha-neuraminosyl-(2->3)-beta-D-galactosyl-(1->4)-N-acetyl-beta-D-glucosamine + GDP-beta-L-fucose = N-acetyl-alpha-neuraminosyl-(2->3)-beta-D-galactosyl-(1->4)-[alpha-L-fucosyl-(1->3)]-N-acetyl-beta-D-glucosamine + GDP + H(+) [RHEA:62836]
  an alpha-Neu5Ac-(2->3)-beta-D-Gal-(1->3)-D-GlcNAc derivative + GDP-beta-L-fucose = an alpha-Neu5Ac-(2->3)-beta-D-Gal-(1->3)-[alpha-L-Fuc-(1->4)]-beta-D-GlcNAc derivative + GDP + H(+) [RHEA:62904]
  a neolactoside nLc6Cer(d18:1(4E)) + GDP-beta-L-fucose = a neolactoside III(3)-alpha-Fuc-nLc6Cer(d18:1(4E)) + GDP + H(+) [RHEA:48336]
  a neolactoside nLc4Cer(d18:1(4E)) + GDP-beta-L-fucose = a neolactoside III(3)-alpha-Fuc-nLc4Cer(d18:1(4E)) + GDP + H(+) [RHEA:48332]
  a neolactoside VI(3)-alpha-NeuNAc-nLc6Cer + GDP-beta-L-fucose = a neolactoside VI(3)-alpha-NeuAc,III(3)-alphaFuc-nLc6Cer + GDP + H(+) [RHEA:48352]
Member: 4-galactosyl-N-acetylglucosaminide 3-alpha-L-fucosyltransferase (EC 2.4.1.152). Genes: Fut4 (Q9JIK2)
  an N-acetyl-alpha-neuraminyl-(2->3)-beta-D-galactosyl-(1->4)-N-acetyl-beta-D-glucosaminyl derivative + GDP-beta-L-fucose = an alpha-Neu5Ac-(2->3)-beta-D-Gal-(1->4)-[alpha-L-Fuc-(1->3)]-beta-D-GlcNAc derivative + GDP + H(+) [RHEA:56076]
  a beta-D-galactosyl-(1->4)-N-acetyl-beta-D-glucosaminyl derivative + GDP-beta-L-fucose = a beta-D-galactosyl-(1->4)-[alpha-L-fucosyl-(1->3)]-N-acetyl-beta-D-glucosaminyl derivative + GDP + H(+) [RHEA:14257]
  an alpha-Neu5Ac-(2->3)-beta-D-Gal-(1->4)-beta-D-GlcNAc-(1->3)-beta-D-Gal-(1->4)-beta-D-GlcNAc derivative + GDP-beta-L-fucose = an alpha-Neu5Ac-(2->3)-beta-D-Gal-(1->4)-beta-D-GlcNAc-(1->3)-beta-D-Gal-(1->4)-[alpha-L-Fuc-(1->3)]-beta-D-GlcNAc derivative + GDP + H(+) [RHEA:68044]
  an alpha-Neu5Ac-(2->3)-beta-D-Gal-(1->4)-beta-D-GlcNAc6S derivative + GDP-beta-L-fucose = an alpha-Neu5Ac-(2->3)-beta-D-Gal-(1->4)-[alpha-L-Fuc-(1->3)]-beta-D-GlcNAc6S derivative + GDP + H(+) [RHEA:62004]
Other members. Genes: DPM3 (Q4LDX8)

Pathway: protein glycosylation (protein modification) in Cricetulus griseus.
